(S)-3-hydroxy-3-methylglutaryl-CoA degradation in Panthera leo

Class: Metabolic intermediate metabolism. Proteins placed by automatic annotation (unreviewed entries).

Sub-pathway: acetoacetate from (S)-3-hydroxy-3-methylglutaryl-CoA
Step 1 of 1: hydroxymethylglutaryl-CoA lyase (EC 4.1.3.4). Genes: HMGCLL1 (A0A8C8WSE4), HMGCL (A0A8C8XPT6)
  (3S)-3-hydroxy-3-methylglutaryl-CoA = acetoacetate + acetyl-CoA [RHEA:24404]
